L-phenylalanine degradation in Phycomyces blakesleeanus NRRL 1555(-)

Class: Amino-acid degradation. Proteins placed by automatic annotation (unreviewed entries).

Sub-pathway: acetoacetate and fumarate from L-phenylalanine
Step 2 of 6: tyrosine transaminase (EC 2.6.1.5); aromatic-amino-acid transaminase (EC 2.6.1.57). Genes: PHYBLDRAFT_186606 (A0A162XHY3)
  L-tyrosine + 2-oxoglutarate = 3-(4-hydroxyphenyl)pyruvate + L-glutamate [RHEA:15093]
Step 6 of 6: fumarylacetoacetase (EC 3.7.1.2). Genes: PHYBLDRAFT_188856 (A0A162NBV3)
  4-fumarylacetoacetate + H2O = acetoacetate + fumarate + H(+) [RHEA:10244]

Not placed at a step:
Other members. Genes: PHYBLDRAFT_173414 (A0A162N4C1), PHYBLDRAFT_161646 (A0A162YIX4), PHYBLDRAFT_150597 (A0A167KMA9), PHYBLDRAFT_155826 (A0A167LYX7)
